LPS lipid A biosynthesis in Francisella frigiditurris

Class: Bacterial outer membrane biogenesis. Proteins placed by automatic annotation (unreviewed entries).

Member: UDP-N-acetylglucosamine diphosphorylase (EC 2.7.7.23); glucosamine-1-phosphate N-acetyltransferase (EC 2.3.1.157). Genes: glmU (KX01_815, A0A1J0KS26)
  N-acetyl-alpha-D-glucosamine 1-phosphate + UTP + H(+) = UDP-N-acetyl-alpha-D-glucosamine + diphosphate [RHEA:13509]
  alpha-D-glucosamine 1-phosphate + acetyl-CoA = N-acetyl-alpha-D-glucosamine 1-phosphate + CoA + H(+) [RHEA:13725]
Member: UDP-3-O-(3-hydroxymyristoyl)glucosamine N-acyltransferase (EC 2.3.1.191). Genes: lpxD (KX01_786, A0A1J0KTS4)
  a UDP-3-O-[(3R)-3-hydroxyacyl]-alpha-D-glucosamine + a (3R)-hydroxyacyl-[ACP] = a UDP-2-N,3-O-bis[(3R)-3-hydroxyacyl]-alpha-D-glucosamine + holo-[ACP] + H(+) [RHEA:53836]
Member: lipid-A-disaccharide synthase (EC 2.4.1.182). Genes: lpxB (KX01_789, A0A1J0KVS8)
  a lipid X + a UDP-2-N,3-O-bis[(3R)-3-hydroxyacyl]-alpha-D-glucosamine = a lipid A disaccharide + UDP + H(+) [RHEA:67828]
